LPS core biosynthesis in Desulfosudis oleivorans Hxd3

Class: Bacterial outer membrane biogenesis. Proteins placed by automatic annotation (unreviewed entries).

Member: lipid IVA 3-deoxy-D-manno-octulosonic acid transferase (EC 2.4.99.12). Genes: Dole_1762 (A9A0U1)
  lipid IVA (E. coli) + CMP-3-deoxy-beta-D-manno-octulosonate = alpha-Kdo-(2->6)-lipid IVA (E. coli) + CMP + H(+) [RHEA:28066]
